2-deoxy-D-ribose 1-phosphate degradation in Ascochyta rabiei

Class: Carbohydrate degradation. Proteins placed by automatic annotation (unreviewed entries).

Sub-pathway: D-glyceraldehyde 3-phosphate and acetaldehyde from 2-deoxy-alpha-D-ribose 1-phosphate
Step 2 of 2: deoxyribose-phosphate aldolase (EC 4.1.2.4). Genes: ST47_g9041 (A0A162XWQ7)
  2-deoxy-D-ribose 5-phosphate = D-glyceraldehyde 3-phosphate + acetaldehyde [RHEA:12821]
